Organism: Ophiocordyceps unilateralis. Proteins placed by automatic annotation (unreviewed entries).

Member: ribonucleoside-diphosphate reductase (EC 1.17.4.1). Genes: XA68_15761 (A0A2A9P7F0)
  a 2'-deoxyribonucleoside 5'-diphosphate + [thioredoxin]-disulfide + H2O = a ribonucleoside 5'-diphosphate + [thioredoxin]-dithiol [RHEA:23252]

Pathway: DNA replication (genetic information processing) in Ophiocordyceps unilateralis.
